One subsystem of 2003188.3 (emmamglass/ProbioticsAndWomensHealth), a genome-scale metabolic model of Parolsenella catena: 7 reactions and 8 genes.
The model file names no subsystems; reactions are grouped by the subsystem or pathway that their identifiers have in BiGG, VMH, KEGG or MetaCyc, so a group may be only a fragment of its pathway.
Identifiers like sgp:SpiGrapes_1472 are KEGG genes, often of other species, which seem to stand in for this genome's matching genes.

1. primary_alcohol:NAD+ oxidoreductase, EC 1.1.1.1, 1.1.1.71
   1-Alcohol + NAD ⇌ RCHO + NADH + H+  (cytosol)
   Genes: sgp:SpiGrapes_1472 or pcat:Pcatena_06180 or pcat:Pcatena_13940 or med:MELS_0410

2. Aldehyde:NAD+ oxidoreductase, EC 1.2.1.3, 1.2.1.5
   H2O + NAD + RCHO ⇌ Fatty acid + NADH + 2 H+  (cytosol)
   Genes: pcat:Pcatena_13950

3. Butanoyl-CoA:oxygen 2-oxidoreductase, EC 1.3.3.6, 1.3.8.1, 1.3.99.-
   Butyryl-CoA + FAD ⇌ Crotonyl-CoA + FADH2  (cytosol)
   Genes: dalk:DSCA_58830 or fnu:FN1424

4. Lauroyl-CoA:(acceptor) 2,3-oxidoreductase, EC 1.3.3.6, 1.3.99.-, 1.3.99.13
   (2E)-Dodecenoyl-CoA + FADH2 → Lauroyl-CoA + FAD  (cytosol)
   Genes: dalk:DSCA_58830

5. Octanoyl-CoA:oxygen 2-oxidoreductase, EC 1.3.3.6, 1.3.99.-, 1.3.99.13
   (2E)-Octenoyl-CoA + FADH2 → Octanoyl-CoA + FAD  (cytosol)
   Genes: dalk:DSCA_58830

6. Decanoyl-CoA:(acceptor) 2,3-oxidoreductase, EC 1.3.3.6, 1.3.99.-, 1.3.99.13
   (2E)-Decenoyl-CoA + FADH2 → Decanoyl-CoA + FAD  (cytosol)
   Genes: dalk:DSCA_58830

7. Long-Chain-3-Hydroxyacyl-Coa Dehydrogenase, EC 1.1.1.211, 1.1.1.35
   (S)-3-Hydroxybutyryl-CoA + NAD ⇌ Acetoacetyl-CoA + NADH + H+  (cytosol)
   Genes: pcat:Pcatena_03730

Genes: sgp:SpiGrapes_1472, pcat:Pcatena_06180, pcat:Pcatena_13940, med:MELS_0410, pcat:Pcatena_13950, dalk:DSCA_58830, fnu:FN1424, pcat:Pcatena_03730

Subsystem: Fatty Acid Degradation